Organism: Actinosynnema pretiosum. Proteins placed by automatic annotation (unreviewed entries).

Member: tRNA (guanine(46)-N(7))-methyltransferase (EC 2.1.1.33). Genes: trmB (CNX65_34675, A0A290ZFR4)
  guanosine(46) in tRNA + S-adenosyl-L-methionine = N(7)-methylguanosine(46) in tRNA + S-adenosyl-L-homocysteine [RHEA:42708]

Pathway: N(7)-methylguanine-tRNA biosynthesis (trna modification) in Actinosynnema pretiosum.
